Citrate cycle (TCA cycle) - Brevibacillus humidisoli
KEGG pathway bhui00020
Organism: Brevibacillus humidisoli (Prokaryotes > Bacteria > Bacilli > Brevibacillus)
Derived from the reference map by orthology, which does not show that the pathway is active here.
Class: Metabolism > Carbohydrate metabolism

The citrate cycle (TCA cycle, Krebs cycle) is an important aerobic pathway for the final steps of the oxidation of carbohydrates and fatty acids. The cycle starts with acetyl-CoA, the activated form of acetate, derived from glycolysis and pyruvate oxidation for carbohydrates and from beta oxidation of fatty acids. The two-carbon acetyl group in acetyl-CoA is transferred to the four-carbon compound of oxaloacetate to form the six-carbon compound of citrate. In a series of reactions two carbons in citrate are oxidized to CO2 and the reaction pathway supplies NADH for use in the oxidative phosphorylation and other metabolic processes. The pathway also supplies important precursor metabolites including 2-oxoglutarate. At the end of the cycle the remaining four-carbon part is transformed back to oxaloacetate. According to the genome sequence data, many organisms seem to lack genes for the full cycle, but contain genes for specific segments.

Citrate cycle (TCA cycle, Krebs cycle) (module M00009, complete in this genome)
Step 1: Acetyl-CoA + Oxaloacetate <=> Citrate. Citrate + CoA <=> Acetyl-CoA + H2O + Oxaloacetate (R00351, EC 2.3.3.1, 2.3.3.5). Catalysed by citrate synthase: LOK74_23325, citZ (LOK74_03040).
Step 2: Citrate <=> Isocitrate. Citrate <=> cis-Aconitate + H2O (R01325, EC 4.2.1.3). Catalysed by aconitate hydratase: acnA (LOK74_14840). Then: Isocitrate <=> cis-Aconitate + H2O (R01900, EC 4.2.1.3). Catalysed by aconitate hydratase: acnA. Alternatively: Citrate <=> Isocitrate (R01324, EC 4.2.1.3). Catalysed by aconitate hydratase: acnA.
Step 3: Isocitrate => 2-Oxoglutarate. Isocitrate + NADP+ <=> Oxalosuccinate + NADPH + H+ (R01899, EC 1.1.1.42). Catalysed by isocitrate dehydrogenase: icd (LOK74_03045). Then: Oxalosuccinate <=> 2-Oxoglutarate + CO2 (R00268, EC 1.1.1.42). Catalysed by isocitrate dehydrogenase: icd. Alternatively: Isocitrate + NADP+ <=> 2-Oxoglutarate + CO2 + NADPH + H+ (R00267, EC 1.1.1.42). Catalysed by isocitrate dehydrogenase: icd.
Step 4: 2-Oxoglutarate + Enzyme N6-(lipoyl)lysine => [Dihydrolipoyllysine-residue succinyltransferase] S-succinyldihydrolipoyllysine. 2-Oxoglutarate + Thiamin diphosphate <=> 3-Carboxy-1-hydroxypropyl-ThPP + CO2 (R00621, EC 1.2.4.2). Catalysed by 2-oxoglutarate dehydrogenase E1 component: LOK74_05830. Then: 3-Carboxy-1-hydroxypropyl-ThPP + Enzyme N6-(lipoyl)lysine <=> [Dihydrolipoyllysine-residue succinyltransferase] S-succinyldihydrolipoyllysine + Thiamin diphosphate (R03316, EC 1.2.4.2). Catalysed by 2-oxoglutarate dehydrogenase E1 component: LOK74_05830. Alternatively: 2-Oxoglutarate + Enzyme N6-(lipoyl)lysine <=> [Dihydrolipoyllysine-residue succinyltransferase] S-succinyldihydrolipoyllysine + CO2 (R01700, EC 1.2.4.2). Catalysed by 2-oxoglutarate dehydrogenase E1 component: LOK74_05830.
Step 5: [Dihydrolipoyllysine-residue succinyltransferase] S-succinyldihydrolipoyllysine <=> Succinyl-CoA + Enzyme N6-(dihydrolipoyl)lysine. Succinyl-CoA + Enzyme N6-(dihydrolipoyl)lysine <=> CoA + [Dihydrolipoyllysine-residue succinyltransferase] S-succinyldihydrolipoyllysine (R02570, EC 2.3.1.61). Catalysed by 2-oxoglutarate dehydrogenase E2 component (dihydrolipoamide succinyltransferase): odhB (LOK74_05835).
Step 6: Enzyme N6-(dihydrolipoyl)lysine <=> Enzyme N6-(lipoyl)lysine. Enzyme N6-(dihydrolipoyl)lysine + NAD+ <=> Enzyme N6-(lipoyl)lysine + NADH + H+ (R07618, EC 1.8.1.4). Catalysed by dihydrolipoyl dehydrogenase: lpdA (LOK74_07185), lpdA (LOK74_07675), lpdA (LOK74_10500), lpdA (LOK74_16410), lpdA (LOK74_23255).
* Alternative to steps 4-5: 2-Oxoglutarate <=> Succinyl-CoA. 2 Reduced ferredoxin + Succinyl-CoA + CO2 + 2 H+ <=> 2 Oxidized ferredoxin + 2-Oxoglutarate + CoA (R01197, EC 1.2.7.11, 1.2.7.3). Catalysed by 2-oxoglutarate/2-oxoacid ferredoxin oxidoreductase subunit alpha: LOK74_06885; 2-oxoglutarate/2-oxoacid ferredoxin oxidoreductase subunit beta: LOK74_06890.
Step 7: Succinyl-CoA <=> Succinate. ATP + Succinate + CoA <=> ADP + Orthophosphate + Succinyl-CoA (R00405, EC 6.2.1.5). Catalysed by succinyl-CoA synthetase alpha subunit: sucD (LOK74_06340); succinyl-CoA synthetase beta subunit: sucC (LOK74_06335).
Step 8: Succinate <=> Fumarate. Quinone + Succinate <=> Hydroquinone + Fumarate (R02164, EC 1.3.5.1). Catalysed by succinate dehydrogenase flavoprotein subunit: sdhA (LOK74_13650); succinate dehydrogenase iron-sulfur subunit: sdhB (LOK74_13645); succinate dehydrogenase cytochrome b subunit: LOK74_13655.
Step 9: Fumarate <=> (S)-Malate. (S)-Malate <=> Fumarate + H2O (R01082, EC 4.2.1.2). Catalysed by fumarate hydratase, class I: LOK74_11515.
Step 10: (S)-Malate => Oxaloacetate. (S)-Malate + NAD+ <=> Oxaloacetate + NADH + H+ (R00342, EC 1.1.1.37). Catalysed by malate dehydrogenase: mdh (LOK74_03050). Alternatively: (S)-Malate + Quinone <=> Oxaloacetate + Hydroquinone (R00361, EC 1.1.5.4). Catalysed by malate dehydrogenase (quinone): LOK74_20425.

Pyruvate oxidation, pyruvate => acetyl-CoA (module M00307, complete in this genome)
Step 1: Pyruvate + Thiamin diphosphate => 2-(alpha-Hydroxyethyl)thiamine diphosphate. Pyruvate + Thiamin diphosphate <=> 2-(alpha-Hydroxyethyl)thiamine diphosphate + CO2 (R00014, EC 1.2.4.1). Catalysed by pyruvate dehydrogenase E1 component subunit alpha: pdhA (LOK74_07170); pyruvate dehydrogenase E1 component subunit beta: LOK74_07175.
Step 2: 2-(alpha-Hydroxyethyl)thiamine diphosphate + Enzyme N6-(lipoyl)lysine <=> [Dihydrolipoyllysine-residue acetyltransferase] S-acetyldihydrolipoyllysine + Thiamin diphosphate (R03270, EC 1.2.4.1). Catalysed by pyruvate dehydrogenase E1 component subunit alpha: pdhA; pyruvate dehydrogenase E1 component subunit beta: LOK74_07175.
Step 3: [Dihydrolipoyllysine-residue acetyltransferase] S-acetyldihydrolipoyllysine <=> Acetyl-CoA + Enzyme N6-(dihydrolipoyl)lysine. Acetyl-CoA + Enzyme N6-(dihydrolipoyl)lysine <=> CoA + [Dihydrolipoyllysine-residue acetyltransferase] S-acetyldihydrolipoyllysine (R02569, EC 2.3.1.12). Catalysed by pyruvate dehydrogenase E2 component (dihydrolipoyllysine-residue acetyltransferase): LOK74_07180, LOK74_07670, LOK74_16415, LOK74_23250.
* Alternative to steps 1-3: Pyruvate => Acetyl-CoA. Pyruvate + CoA + NAD+ <=> Acetyl-CoA + CO2 + NADH + H+ (R00209, EC 1.2.1.104). Catalysed by pyruvate dehydrogenase E1 component subunit alpha: pdhA; pyruvate dehydrogenase E1 component subunit beta: LOK74_07175; dihydrolipoyl dehydrogenase: lpdA; pyruvate dehydrogenase E2 component (dihydrolipoyllysine-residue acetyltransferase): LOK74_07180, LOK74_07670, LOK74_16415, LOK74_23250. Alternatively: 2 Reduced ferredoxin + Acetyl-CoA + CO2 + 2 H+ <=> 2 Oxidized ferredoxin + Pyruvate + CoA (R01196, EC 1.2.7.1, 1.2.7.11). Catalysed by pyruvate ferredoxin oxidoreductase alpha subunit: LOK74_16295; pyruvate ferredoxin oxidoreductase gamma subunit: LOK74_16300; 2-oxoglutarate/2-oxoacid ferredoxin oxidoreductase subunit alpha: LOK74_06885; 2-oxoglutarate/2-oxoacid ferredoxin oxidoreductase subunit beta: LOK74_06890.
Step 4: Enzyme N6-(dihydrolipoyl)lysine <=> Enzyme N6-(lipoyl)lysine. Reaction R07618 (lpdA), as in step 6 of module M00009.

Further reactions
* Oxaloacetate => Phosphoenolpyruvate. ATP + Oxaloacetate <=> ADP + Phosphoenolpyruvate + CO2 (R00341, EC 4.1.1.49). Catalysed by phosphoenolpyruvate carboxykinase (ATP): pckA (LOK74_16960).
* Pyruvate => Oxaloacetate. ATP + Pyruvate + HCO3- <=> ADP + Orthophosphate + Oxaloacetate (R00344, EC 6.4.1.1). Catalysed by pyruvate carboxylase: pyc (LOK74_03685).

Compounds on the reference map, across all species
Pyruvate; Acetyl-CoA; 2-Oxoglutarate; Oxaloacetate; Succinate; Thiamin diphosphate; Phosphoenolpyruvate; Succinyl-CoA; Fumarate; (S)-Malate; Citrate; Isocitrate; cis-Aconitate; 2-(alpha-Hydroxyethyl)thiamine diphosphate; Oxalosuccinate; 3-Carboxy-1-hydroxypropyl-ThPP; Enzyme N6-(lipoyl)lysine; Enzyme N6-(dihydrolipoyl)lysine; [Dihydrolipoyllysine-residue succinyltransferase] S-succinyldihydrolipoyllysine; [Dihydrolipoyllysine-residue acetyltransferase] S-acetyldihydrolipoyllysine

Modules complete in this genome
* Citrate cycle, first carbon oxidation, oxaloacetate => 2-oxoglutarate (M00010)
* Citrate cycle, second carbon oxidation, 2-oxoglutarate => oxaloacetate (M00011)
* Gluconeogenesis, oxaloacetate => fructose-6P (M00003)
* Citrate cycle (TCA cycle, Krebs cycle) (M00009)
* Pyruvate oxidation, pyruvate => acetyl-CoA (M00307)

Related pathways
* Glycolysis / Gluconeogenesis; Ascorbate and aldarate metabolism; Fatty acid biosynthesis; Fatty acid degradation; Oxidative phosphorylation; Arginine biosynthesis; Alanine, aspartate and glutamate metabolism; Valine, leucine and isoleucine degradation; Tyrosine metabolism; D-Amino acid metabolism; Glyoxylate and dicarboxylate metabolism
